Selenocysteinyl-tRNA(Sec) biosynthesis in Trichoderma simmonsii

Class: Aminoacyl-tRNA biosynthesis. Proteins placed by automatic annotation (unreviewed entries).

Other members. Genes: H0G86_012827 (A0A8G0LPW0), H0G86_011149 (A0A8G0LQ75)
